Neu3
Organism: Rattus norvegicus (translated from human by orthology)
Identifier: Q99PW5
Protein name: Sialidase-3

Regulation collected from pathway and interaction resources:
- Cav1 activates Neu3 [HPRD, Wang; PMID 12011038]
- Signalling regulators without a cited paper, each activates Neu3: Il6 [Wang]
- Sp1 (Transcription factor Sp1) induces transcription of Neu3 [ExTRI, NTNU.Curated; PMID 20518744]
- Sp3 induces transcription of Neu3 [ExTRI, NTNU.Curated; PMID 20518744]